One subsystem of Hypericibacter-adhaerens (paromita98/RECONSTRUCTION-OF-GENOME-SCALE-METABOLIC-MODEL), a genome-scale metabolic model of Hypericibacter adhaerens: 29 reactions and 6 genes.

- H2O + NAD => 2 H+ + AMP + Nicotinamide ribonucleotide in the cytosol. NAD+ phosphohydrolase (EC 3.6.1.9, 3.6.1.19), encoded by NZ_CP042582_1_4127398_4126841 or NZ_CP042582_1_5857765_5857316.
- ATP + Nicotinamide ribonucleotide <=> PPi + NAD in the cytosol. ATP:nicotinamide-nucleotide adenylyltransferase (EC 2.7.7.18), no gene assigned.
- H2O + Nicotinamide ribonucleotide => Phosphate + N-Ribosylnicotinamide in the cytosol. Nicotinamide ribonucleotide phosphohydrolase (EC 3.1.3.5), no gene assigned.
- H2O + NADP => Nicotinamide + ADPribose 2'-phosphate in the cytosol. NADP+ glycohydrolase (EC 3.2.2.14, 3.2.2.6), no gene assigned.
- H2O + Nicotinamide => NH3 + Niacin in the cytosol. Nicotinamide amidohydrolase (EC 3.5.1.19), no gene assigned.
- PRPP + Niacin => PPi + Nicotinate ribonucleotide in the cytosol. Nicotinate D-ribonucleotide:diphosphate phosphoribosyltransferase (EC 6.3.4.21, 2.4.2.11), encoded by NZ_CP042582_1_993233_991929.
- ATP + Nicotinate ribonucleotide <=> PPi + Deamido-NAD in the cytosol. ATP:nicotinamide-nucleotide adenylyltransferase (EC 2.7.7.18), no gene assigned.
- NH3 + ATP + Deamido-NAD => PPi + 2 H+ + NAD + AMP in the cytosol. deamido-NAD+:ammonia ligase (AMP-forming) (EC 6.3.5.1), encoded by NZ_CP042582_1_994997_993294.
- H2O + ATP + L-Glutamine + Deamido-NAD => PPi + 2 H+ + NAD + L-Glutamate + AMP in the cytosol. Deamido-NAD+:L-glutamine amido-ligase (AMP-forming) (EC 6.3.5.1), encoded by NZ_CP042582_1_994997_993294.
- H2O + Deamido-NAD => 2 H+ + AMP + Nicotinate ribonucleotide in the cytosol. Deamino-NAD+ nucleotidohydrolase (EC 3.6.1.9, 3.6.1.19), encoded by NZ_CP042582_1_4127398_4126841 or NZ_CP042582_1_5857765_5857316.
- H2O + Nicotinate ribonucleotide => Phosphate + Nicotinate D-ribonucleoside in the cytosol. Nicotinate D-ribonucleotide phosphohydrolase (EC 3.1.3.5), no gene assigned.
- ATP + Nicotinate D-ribonucleoside => H+ + ADP + Nicotinate ribonucleotide in the cytosol. ATP:beta-D-ribosylnicotinate 5-phosphotransferase (EC 2.7.1.22), no gene assigned.
- H2O + ATP + PRPP + Niacin => PPi + Phosphate + H+ + ADP + Nicotinate ribonucleotide in the cytosol. nicotinic acid mononucleotide pyrophosphorylase (EC 6.3.4.21, 2.4.2.11), encoded by NZ_CP042582_1_993233_991929.
- H2O + AMP => Phosphate + Adenosine in the cytosol. Adenosine 5'-monophosphate phosphohydrolase (EC 3.1.3.5), no gene assigned.
- H2O + CMP => Phosphate + Cytidine in the cytosol. Cytidine-5'-monophosphate phosphohydrolase (EC 3.1.3.5), no gene assigned.
- H2O + UMP => Phosphate + Uridine in the cytosol. Uridine 5'-monophosphate phosphohydrolase (EC 3.1.3.5), no gene assigned.
- H2O + Uridine <=> Uracil + D-Ribose in the cytosol. Uridine ribohydrolase (EC 3.2.2.3), encoded by NZ_CP042582_1_1218534_1219409 or NZ_CP042582_1_2246308_2247234.
- H2O + Uridine <=> Uracil + beta-D-Ribofuranose in the cytosol. Uridine ribohydrolase (EC 3.2.2.3), encoded by NZ_CP042582_1_1218534_1219409 or NZ_CP042582_1_2246308_2247234.
- H2O + IMP => Phosphate + Inosine in the cytosol. Inosine 5'-monophosphate phosphohydrolase (EC 3.1.3.5), no gene assigned.
- H2O + GMP => Phosphate + Guanosine in the cytosol. Guanosine 5'-monophosphate phosphohydrolase (EC 3.1.3.5), no gene assigned.
- H2O + dTMP => Phosphate + Thymidine in the cytosol. Thymidylate 5'-phosphohydrolase (EC 3.1.3.5), no gene assigned.
- H2O + dCMP => Phosphate + Deoxycytidine in the cytosol. 2'-Deoxycytidine 5'-monophosphate phosphohydrolase (EC 3.1.3.5), no gene assigned.
- H2O + dGMP => Phosphate + Deoxyguanosine in the cytosol. 2'-Deoxyguanosine 5'-monophosphate phosphohydrolase (EC 3.1.3.5), no gene assigned.
- H2O + dAMP => Phosphate + Deoxyadenosine in the cytosol. 2'-Deoxyadenosine 5'-monophosphate phosphohydrolase (EC 3.1.3.5), no gene assigned.
- H2O + dUMP => Phosphate + Deoxyuridine in the cytosol. 2'-Deoxyuridine 5'-monophosphate phosphohydrolase (EC 3.1.3.5), no gene assigned.
- H2O + XMP => Phosphate + Xanthosine in the cytosol. Xanthosine 5'-phosphate phosphohydrolase (EC 3.1.3.5), no gene assigned.
- H2O + 5'-Ribonucleotide => Phosphate + H+ + Ribonucleoside in the cytosol. 5'-ribonucleotide phosphohydrolase (EC 3.1.3.5), no gene assigned.
- H2O + dIMP => Phosphate + Deoxyinosine in the cytosol. 5'-nucleotidase (dIMP) (EC 3.1.3.5), no gene assigned.
- H2O + NAD => H+ + Nicotinamide + ADPribose in the cytosol. NAD+ glycohydrolase (EC 3.2.2.14, 3.2.2.6), no gene assigned.

Subsystem: pyridine nucleotide cycling (plants)